# Riboflavin metabolism - Colletotrichum lupini
KEGG pathway clup00740
Organism: Colletotrichum lupini (Eukaryotes > Fungi > Ascomycetes > Sordariomycetes)
The steps and any description are KEGG's general ones. This genome's genes are matched to them by orthology.
Only part of this genome's gene assignments is listed here.
Class: Metabolism > Metabolism of cofactors and vitamins

[Riboflavin biosynthesis, fungi, GTP => riboflavin/FMN/FAD (module M00911, partly present)]
1) GTP => 2,5-Diamino-6-(5-phospho-D-ribosylamino)pyrimidin-4(3H)-one. GTP + 4 H2O <=> Formate + 2,5-Diamino-6-(5-phospho-D-ribosylamino)pyrimidin-4(3H)-one + 2 Orthophosphate (R00425, EC 3.5.4.25). Catalysed by GTP cyclohydrolase II: CLUP02_11203.
2) 2,5-Diamino-6-(5-phospho-D-ribosylamino)pyrimidin-4(3H)-one => 2,5-Diamino-6-(5-phospho-D-ribitylamino)pyrimidin-4(3H)-one. 2,5-Diamino-6-(5-phospho-D-ribosylamino)pyrimidin-4(3H)-one + NADH + H+ <=> 2,5-Diamino-6-(5-phospho-D-ribitylamino)pyrimidin-4(3H)-one + NAD+ (R09375, EC 1.1.1.302). Catalysed by 2,5-diamino-6-(ribosylamino)-4(3H)-pyrimidinone 5'-phosphate reductase: CLUP02_15119. Alternatively: 2,5-Diamino-6-(5-phospho-D-ribosylamino)pyrimidin-4(3H)-one + NADPH + H+ <=> 2,5-Diamino-6-(5-phospho-D-ribitylamino)pyrimidin-4(3H)-one + NADP+ (R09376, EC 1.1.1.302). Catalysed by 2,5-diamino-6-(ribosylamino)-4(3H)-pyrimidinone 5'-phosphate reductase: CLUP02_15119.
3) 2,5-Diamino-6-(5-phospho-D-ribitylamino)pyrimidin-4(3H)-one => 5-Amino-6-(5'-phospho-D-ribitylamino)uracil. Reaction R09377.
4) 5-Amino-6-(5'-phospho-D-ribitylamino)uracil => 5-Amino-6-(1-D-ribitylamino)uracil. Reaction R07280.
5) New starting compound: D-Ribulose 5-phosphate => L-3,4-Dihydroxybutan-2-one 4-phosphate. D-Ribulose 5-phosphate <=> L-3,4-Dihydroxybutan-2-one 4-phosphate + Formate (R07281, EC 4.1.99.12). Catalysed by 3,4-dihydroxy 2-butanone 4-phosphate synthase: CLUP02_00458.
6) 5-Amino-6-(1-D-ribitylamino)uracil + L-3,4-Dihydroxybutan-2-one 4-phosphate => 6,7-Dimethyl-8-(D-ribityl)lumazine. 5-Amino-6-(1-D-ribitylamino)uracil + L-3,4-Dihydroxybutan-2-one 4-phosphate <=> 6,7-Dimethyl-8-(D-ribityl)lumazine + 2 H2O + Orthophosphate (R04457, EC 2.5.1.78). Catalysed by 6,7-dimethyl-8-ribityllumazine synthase: CLUP02_12483.
7) 6,7-Dimethyl-8-(D-ribityl)lumazine => Riboflavin. 2 6,7-Dimethyl-8-(D-ribityl)lumazine <=> Riboflavin + 5-Amino-6-(1-D-ribitylamino)uracil (R00066, EC 2.5.1.9). Catalysed by riboflavin synthase: CLUP02_12400.
8) Riboflavin => FMN. ATP + Riboflavin <=> ADP + FMN (R00549, EC 2.7.1.26). Catalysed by riboflavin kinase: CLUP02_00434.
9) FMN => FAD. Reaction R00161.

[Further reactions]
* FMN => Riboflavin. FMN + H2O <=> Riboflavin + Orthophosphate (R00548, EC 3.1.3.2). Catalysed by acid phosphatase: CLUP02_03629, CLUP02_05116, CLUP02_17207; low molecular weight phosphotyrosine protein phosphatase: CLUP02_11252.
* Dimethylallyl phosphate + Reduced FMN => Prenylated FMNH2. Dimethylallyl phosphate + Reduced FMN <=> Prenylated FMNH2 + Orthophosphate (R11225, EC 2.5.1.129). Catalysed by flavin prenyltransferase: CLUP02_14533.
* Dimethylallyl diphosphate => Dimethylallyl phosphate. Dimethylallyl diphosphate + H2O <=> Dimethylallyl phosphate + Orthophosphate (R12896, EC 3.6.1.-). Catalysed by ADP-ribose diphosphatase: CLUP02_08966.
